# beta-Lactam resistance - Solitalea lacus
KEGG pathway slas01501
Organism: Solitalea lacus (Prokaryotes > Bacteria > Bacteroidota > Solitalea)
Projected from a reference pathway through KEGG orthologs, so not all of it need apply to this organism.
Class: Human Diseases > Drug resistance: antimicrobial

Interactions and regulation (reference wiring, genes placed by orthology):
L2B55_18300 [nagZ] indirectly inhibits L2B55_05965 [blaI].
L2B55_05965 [blaI] represses expression of bla.
bla inhibits beta-Lactam antibiotics.
beta-Lactam antibiotics inhibits L2B55_10260 [mrcA]/L2B55_17675 [mrcA], mrdA, L2B55_15105 [ftsI] and the complex of L2B55_01580 [acrB] group (L2B55_01580 [acrB], L2B55_02300 [acrB], L2B55_07655 [acrB], L2B55_16850 [acrB], L2B55_17030 [acrB]) + L2B55_01575 [acrA] group (L2B55_01575 [acrA], L2B55_02295 [acrA], L2B55_07660 [acrA], L2B55_16855 [acrA], L2B55_17025 [acrA]) + L2B55_05510 [tolC] group (L2B55_05510 [tolC], L2B55_07665 [tolC], L2B55_09460 [tolC], L2B55_10535 [tolC], L2B55_14825 [tolC], L2B55_17035 [tolC], L2B55_01585 [oprM], L2B55_02305 [oprM], L2B55_16845 [oprM]).
beta-Lactam antibiotics activates L2B55_05960 [blaR1].
L2B55_05960 [blaR1] inhibits L2B55_05965 [blaI].

Genes:
L2B55_18300: glycoside hydrolase family 3 [K01207; EC 3.2.1.52]
L2B55_05960: M56 family metallopeptidase [K02172]
L2B55_05965: BlaI/MecI/CopY family transcriptional regulator [K02171]
bla (L2B55_06795): class A beta-lactamase, subclass A2 [K17836; EC 3.5.2.6]
L2B55_01575: efflux RND transporter periplasmic adaptor subunit [K03585]
L2B55_02295: efflux RND transporter periplasmic adaptor subunit [K03585]
L2B55_07660: efflux RND transporter periplasmic adaptor subunit [K03585]
L2B55_16855: efflux RND transporter periplasmic adaptor subunit [K03585]
L2B55_17025: efflux RND transporter periplasmic adaptor subunit [K03585]
L2B55_01580: multidrug efflux RND transporter permease subunit [K18138]
L2B55_02300: efflux RND transporter permease subunit [K18138]
L2B55_07655: efflux RND transporter permease subunit [K18138]
L2B55_16850: efflux RND transporter permease subunit [K18138]
L2B55_17030: efflux RND transporter permease subunit [K18138]
L2B55_01585: efflux transporter outer membrane subunit [K18139]
L2B55_02305: efflux transporter outer membrane subunit [K18139]
L2B55_16845: TolC family protein [K18139]
L2B55_05510: TolC family protein [K12340]
L2B55_07665: TolC family protein [K12340]
L2B55_09460: TolC family protein [K12340]
L2B55_10535: TolC family protein [K12340]
L2B55_14825: TolC family protein [K12340]
L2B55_17035: TolC family protein [K12340]
L2B55_10260: transglycosylase domain-containing protein [K05366; EC 2.4.99.28, 3.4.16.4]
L2B55_17675: PBP1A family penicillin-binding protein [K05366; EC 2.4.99.28, 3.4.16.4]
mrdA (L2B55_05800): penicillin-binding protein 2 [K05515; EC 3.4.16.4]
L2B55_15105: transpeptidase family protein [K03587; EC 3.4.16.4]

Modules complete in this genome:
beta-Lactam resistance, Bla system (M00627)
